Glycerophospholipid metabolism in Bdellovibrio bacteriovorus str Tiberius (part 2 of 2)
Subsystem of AGORA2 Bdellovibrio bacteriovorus str Tiberius, a genome-scale metabolic model of Bdellovibrio bacteriovorus str Tiberius, version 2.01. It holds 158 reactions and 22 genes.

82. isopentadecanoyl-phosphatidylserine decarboxylase, EC 4.1.1.65
   H+ + Phosphatidylserine (13-methyl-tetradecanoyl, iso-C15) → CO2 + Phosphatidylethanolamine (13-methyl-tetradecanoyl, iso-C15)  (cytosol)
   Genes: BDT_RS09205

83. isohexadecanoyl-1-acylglycerol-3-phosphate O-acyltransferase, EC 2.3.1.51
   1-isohexadecanoyl-sn-glycerol 3-phosphate (14-methyl-pentadecanoyl, iso-C16) + fa6coa,Iso-C16:0 CoA Isohexadecanoyl-CoA → CoA + H+ + 1,2-diisohexadecanoyl-sn-glycerol 3-phosphate (14-methyl-pentadecanoyl, iso-C16)  (cytosol)
   Genes: BDT_RS01740 or BDT_RS09155 or BDT_RS13235 or BDT_RS14200

84. isohexadecanoyl-phosphatidate cytidylyltransferase, EC 2.7.7.41
   CTP + H+ + 1,2-diisohexadecanoyl-sn-glycerol 3-phosphate (14-methyl-pentadecanoyl, iso-C16) → CDP-1,2-diisohexadecanoylglycerol (14-methyl-pentadecanoyl, iso-C16) + Diphosphate  (cytosol)
   Genes: BDT_RS14195 or BDT_RS18330

85. isohexadecanoyl-CDPdiacylglycerol-serine O-phosphatidyltransferase, EC 2.7.8.8
   CDP-1,2-diisohexadecanoylglycerol (14-methyl-pentadecanoyl, iso-C16) + L-serine → CMP + H+ + Phosphatidylserine (14-methyl-pentadecanoyl, iso-C16)  (cytosol)
   Genes: BDT_RS02370

86. isohexadecanoyl-phosphatidylserine decarboxylase, EC 4.1.1.65
   H+ + Phosphatidylserine (14-methyl-pentadecanoyl, iso-C16) → CO2 + Phosphatidylethanolamine (14-methyl-pentadecanoyl, iso-C16)  (cytosol)
   Genes: BDT_RS09205

87. anteisopentadecanoyl-1-acylglycerol-3-phosphate O-acyltransferase, EC 2.3.1.51
   1-anteisopentadecanoyl-sn-glycerol 3-phosphate (12-methyl-tetradecanoyl, anteiso-C15) + fa4coa,Anteiso-C15:0 CoA Anteisopentadecanoyl-CoA → CoA + H+ + 1,2-dianteisopentadecanoyl-sn-glycerol 3-phosphate (12-methyl-tetradecanoyl, anteiso-C15)  (cytosol)
   Genes: BDT_RS01740 or BDT_RS13235 or BDT_RS09155 or BDT_RS14200

88. anteisopentadecanoyl-phosphatidate cytidylyltransferase, EC 2.7.7.41
   CTP + H+ + 1,2-dianteisopentadecanoyl-sn-glycerol 3-phosphate (12-methyl-tetradecanoyl, anteiso-C15) → CDP-1,2-dianteisopentadecanoylglycerol (12-methyl-tetradecanoyl, anteiso-C15) + Diphosphate  (cytosol)
   Genes: BDT_RS14195 or BDT_RS18330

89. anteisopentadecanoyl-CDPdiacylglycerol-serine O-phosphatidyltransferase, EC 2.7.8.8
   CDP-1,2-dianteisopentadecanoylglycerol (12-methyl-tetradecanoyl, anteiso-C15) + L-serine → CMP + H+ + Phosphatidylserine (12-methyl-tetradecanoyl, anteiso-C15)  (cytosol)
   Genes: BDT_RS02370

90. anteisopentadecanoyl-phosphatidylserine decarboxylase, EC 4.1.1.65
   H+ + Phosphatidylserine (12-methyl-tetradecanoyl, anteiso-C15) → CO2 + Phosphatidylethanolamine (12-methyl-tetradecanoyl, anteiso-C15)  (cytosol)
   Genes: BDT_RS09205

91. CDP-diacylglycerol synthetase (n-C12:0), EC 2.7.7.41
   CTP + H+ + 1,2-didodecanoyl-sn-glycerol 3-phosphate → CDP-1,2-didodecanoylglycerol + Diphosphate  (cytosol)
   Genes: BDT_RS14195 or BDT_RS18330

92. CDP-Diacylglycerol pyrophostatase (n-C12:0), EC 3.6.1.26
   CDP-1,2-didodecanoylglycerol + H2O → CMP + 2 H+ + 1,2-didodecanoyl-sn-glycerol 3-phosphate  (cytosol)
   Genes: BDT_RS02515

93. Phosphatidylserine syntase (n-C12:0), EC 2.7.8.8
   CDP-1,2-didodecanoylglycerol + L-serine → CMP + H+ + phosphatidylserine (didodecanoyl, n-C12:0)  (cytosol)
   Genes: BDT_RS02370

94. Phosphatidylserine decarboxylase (n-C12:0), EC 4.1.1.65
   H+ + phosphatidylserine (didodecanoyl, n-C12:0) → CO2 + phosphatidylethanolamine (didodecanoyl, n-C12:0)  (cytosol)
   Genes: BDT_RS09205

95. 1-tetradecanoyl-sn-glycerol 3-phosphate O-acyltransferase (n-C14:0), EC 2.3.1.51
   1-tetradecanoyl-sn-glycerol 3-phosphate + Myristoyl-ACP (n-C14:0ACP) → acyl carrier protein + 1,2-ditetradecanoyl-sn-glycerol 3-phosphate  (cytosol)
   Genes: BDT_RS13235 or BDT_RS09155 or BDT_RS01740 or BDT_RS14200

96. 1-tetradec-7-enoyl-sn-glycerol 3-phosphate O-acyltransferase (n-C14:1), EC 2.3.1.51
   1-tetradec-7-enoyl-sn-glycerol 3-phosphate + cis-tetradec-7-enoyl-[acyl-carrier protein] (n-C14:1) → acyl carrier protein + 1,2-ditetradec-7-enoyl-sn-glycerol 3-phosphate  (cytosol)
   Genes: BDT_RS01740 or BDT_RS09155 or BDT_RS13235 or BDT_RS14200

97. CDP-diacylglycerol synthetase (n-C14:1), EC 2.7.7.41
   CTP + H+ + 1,2-ditetradec-7-enoyl-sn-glycerol 3-phosphate → CDP-1,2-ditetradec-7-enoylglycerol + Diphosphate  (cytosol)
   Genes: BDT_RS14195 or BDT_RS18330

98. CDP-Diacylglycerol pyrophostatase (n-C14:1), EC 3.6.1.26
   CDP-1,2-ditetradec-7-enoylglycerol + H2O → CMP + 2 H+ + 1,2-ditetradec-7-enoyl-sn-glycerol 3-phosphate  (cytosol)
   Genes: BDT_RS02515

99. Phosphatidylserine syntase (n-C14:1), EC 2.7.8.8
   CDP-1,2-ditetradec-7-enoylglycerol + L-serine → CMP + H+ + phosphatidylserine (ditetradec-7-enoyl, n-C14:1)  (cytosol)
   Genes: BDT_RS02370

100. Phosphatidylserine decarboxylase (n-C14:1), EC 4.1.1.65
   H+ + phosphatidylserine (ditetradec-7-enoyl, n-C14:1) → CO2 + phosphatidylethanolamine (ditetradec-7-enoyl, n-C14:1)  (cytosol)
   Genes: BDT_RS09205

101. 1-hexadecanoyl-sn-glycerol 3-phosphate O-acyltransferase (n-C16:0), EC 2.3.1.51
   1-hexadecanoyl-sn-glycerol 3-phosphate + Palmitoyl-ACP (n-C16:0ACP) → acyl carrier protein + 1,2-dihexadecanoyl-sn-glycerol 3-phosphate  (cytosol)
   Genes: BDT_RS13235 or BDT_RS09155 or BDT_RS01740 or BDT_RS14200

102. 1-hexadec-7-enoyl-sn-glycerol 3-phosphate O-acyltransferase (n-C16:1), EC 2.3.1.51
   1-hexadec-9-enoyl-sn-glycerol 3-phosphate + cis-hexadec-9-enoyl-[acyl-carrier protein] (n-C16:1) → acyl carrier protein + 1,2-dihexadec-9-enoyl-sn-glycerol 3-phosphate  (cytosol)
   Genes: BDT_RS01740 or BDT_RS09155 or BDT_RS13235 or BDT_RS14200

103. CDP-diacylglycerol synthetase (n-C16:1), EC 2.7.7.41
   CTP + H+ + 1,2-dihexadec-9-enoyl-sn-glycerol 3-phosphate → CDP-1,2-dihexadec-9-enoylglycerol + Diphosphate  (cytosol)
   Genes: BDT_RS18330 or BDT_RS14195

104. CDP-Diacylglycerol pyrophostatase (n-C16:1), EC 3.6.1.26
   CDP-1,2-dihexadec-9-enoylglycerol + H2O → CMP + 2 H+ + 1,2-dihexadec-9-enoyl-sn-glycerol 3-phosphate  (cytosol)
   Genes: BDT_RS02515

105. Phosphatidylserine syntase (n-C16:1), EC 2.7.8.8
   CDP-1,2-dihexadec-9-enoylglycerol + L-serine → CMP + H+ + phosphatidylserine (dihexadec-9-enoyl, n-C16:1)  (cytosol)
   Genes: BDT_RS02370

106. Phosphatidylserine decarboxylase (n-C16:1), EC 4.1.1.65
   H+ + phosphatidylserine (dihexadec-9-enoyl, n-C16:1) → CO2 + phosphatidylethanolamine (dihexadec-9enoyl, n-C16:1)  (cytosol)
   Genes: BDT_RS09205

107. 1-octadecanoyl-sn-glycerol 3-phosphate O-acyltransferase (n-C18:0), EC 2.3.1.51
   1-octadecanoyl-sn-glycerol 3-phosphate + Octadecanoyl-ACP (n-C18:0ACP) → acyl carrier protein + 1,2-dioctadecanoyl-sn-glycerol 3-phosphate  (cytosol)
   Genes: BDT_RS14200 or BDT_RS09155 or BDT_RS13235 or BDT_RS01740

108. 1-octadec-7-enoyl-sn-glycerol 3-phosphate O-acyltransferase (n-C18:1), EC 2.3.1.51
   1-octadec-11-enoyl-sn-glycerol 3-phosphate + cis-octadec-11-enoyl-[acyl-carrier protein] (n-C18:1) → acyl carrier protein + 1,2-dioctadec-11-enoyl-sn-glycerol 3-phosphate  (cytosol)
   Genes: BDT_RS14200 or BDT_RS01740 or BDT_RS13235 or BDT_RS09155

109. CDP-diacylglycerol synthetase (n-C18:1), EC 2.7.7.41
   CTP + H+ + 1,2-dioctadec-11-enoyl-sn-glycerol 3-phosphate → CDP-1,2-dioctadec-11-enoylglycerol + Diphosphate  (cytosol)
   Genes: BDT_RS14195 or BDT_RS18330

110. CDP-Diacylglycerol pyrophostatase (n-C18:1), EC 3.6.1.26
   CDP-1,2-dioctadec-11-enoylglycerol + H2O → CMP + 2 H+ + 1,2-dioctadec-11-enoyl-sn-glycerol 3-phosphate  (cytosol)
   Genes: BDT_RS02515

111. Phosphatidylserine syntase (n-C18:1), EC 2.7.8.8
   CDP-1,2-dioctadec-11-enoylglycerol + L-serine → CMP + H+ + phosphatidylserine (dioctadec-11-enoyl, n-C18:1)  (cytosol)
   Genes: BDT_RS02370

112. Phosphatidylserine decarboxylase (n-C18:1), EC 4.1.1.65
   H+ + phosphatidylserine (dioctadec-11-enoyl, n-C18:1) → CO2 + phosphatidylethanolamine (dioctadec-11-enoyl, n-C18:1)  (cytosol)
   Genes: BDT_RS09205

113. diacylglycerol kinase (n-C18:0), EC 2.7.1.107
   1,2-Diacyl-sn-glycerol (dioctadecanoyl, n-C18:0) + ATP → ADP + H+ + 1,2-dioctadecanoyl-sn-glycerol 3-phosphate  (cytosol)

114. Glycerophosphodiester Phosphodiesterase (Glycerophosphocholine), EC 3.1.4.2, 3.1.4.46
   sn-Glycero-3-phosphocholine + H2O → Choline + Glycerol 3-phosphate + H+  (cytosol)
   Genes: BDT_RS10825 or BDT_RS06890 or BDT_RS13800

115. Lysophospholipase L1 (2-acylglycerophosphotidate, n-C12:0), EC 3.1.1.5
   1-acyl-sn-glycerol 3-phosphate(2-) + H2O → laurate + Glycerol 3-phosphate + H+  (cytosol)
   Genes: BDT_RS15325 or BDT_RS07045 or BDT_RS01415

116. Lysophospholipase L1 (2-acylglycerophosphotidate, n-C14:0), EC 3.1.1.5
   1-tetradecanoyl-sn-glycerol 3-phosphate + H2O → Glycerol 3-phosphate + H+ + tetradecanoate (n-C14:0)  (cytosol)
   Genes: BDT_RS01415 or BDT_RS07045 or BDT_RS15325

117. Lysophospholipase L1 (2-acylglycerophosphotidate, n-C14:1), EC 3.1.1.5
   1-tetradec-7-enoyl-sn-glycerol 3-phosphate + H2O → Glycerol 3-phosphate + H+ + tetradecenoate (n-C14:1)  (cytosol)
   Genes: BDT_RS07045 or BDT_RS15325 or BDT_RS01415

118. Lysophospholipase L1 (2-acylglycerophosphotidate, n-C16:0), EC 3.1.1.5
   1-hexadecanoyl-sn-glycerol 3-phosphate + H2O → Glycerol 3-phosphate + H+ + Hexadecanoate (n-C16:0)  (cytosol)
   Genes: BDT_RS01415 or BDT_RS07045 or BDT_RS15325

119. Lysophospholipase L1 (2-acylglycerophosphotidate, n-C16:1), EC 3.1.1.5
   1-hexadec-9-enoyl-sn-glycerol 3-phosphate + H2O → Glycerol 3-phosphate + H+ + Hexadecenoate (n-C16:1)  (cytosol)
   Genes: BDT_RS01415 or BDT_RS15325 or BDT_RS07045

120. Lysophospholipase L1 (2-acylglycerophosphotidate, n-C18:0), EC 3.1.1.5
   1-octadecanoyl-sn-glycerol 3-phosphate + H2O → Glycerol 3-phosphate + H+ + octadecanoate (n-C18:0)  (cytosol)
   Genes: BDT_RS01415 or BDT_RS15325 or BDT_RS07045

121. Lysophospholipase L1 (2-acylglycerophosphotidate, n-C18:1), EC 3.1.1.5
   1-octadec-11-enoyl-sn-glycerol 3-phosphate + H2O → Glycerol 3-phosphate + H+ + octadecenoate (n-C18:1)  (cytosol)
   Genes: BDT_RS01415 or BDT_RS15325 or BDT_RS07045

122. Lysophospholipase L1 (2-acylglycerophosphoethanolamine, n-C12:0), EC 3.1.1.5
   1-Acyl-sn-glycero-3-phosphoethanolamine (n-C12:0) + H2O → laurate + sn-Glycero-3-phosphoethanolamine + H+  (cytosol)
   Genes: BDT_RS01415 or BDT_RS15325 or BDT_RS07045

123. Glycerophosphodiester phosphodiesterase (Glycerophosphoethanolamine), EC 3.1.4.46
   sn-Glycero-3-phosphoethanolamine + H2O → Ethanolamine + Glycerol 3-phosphate + H+  (cytosol)
   Genes: BDT_RS13800 or BDT_RS10825 or BDT_RS06890

124. Lysophospholipase L1 (2-acylglycerophosphoethanolamine, n-C14:0), EC 3.1.1.5
   1-Acyl-sn-glycero-3-phosphoethanolamine (n-C14:0) + H2O → sn-Glycero-3-phosphoethanolamine + H+ + tetradecanoate (n-C14:0)  (cytosol)
   Genes: BDT_RS07045 or BDT_RS15325 or BDT_RS01415

125. Lysophospholipase L1 (2-acylglycerophosphoethanolamine, n-C14:1), EC 3.1.1.5
   1-Acyl-sn-glycero-3-phosphoethanolamine (n-C14:1) + H2O → sn-Glycero-3-phosphoethanolamine + H+ + tetradecenoate (n-C14:1)  (cytosol)
   Genes: BDT_RS07045 or BDT_RS15325 or BDT_RS01415

126. Lysophospholipase L1 (2-acylglycerophosphoethanolamine, n-C16:0), EC 3.1.1.5
   1-Acyl-sn-glycero-3-phosphoethanolamine (n-C16:0) + H2O → sn-Glycero-3-phosphoethanolamine + H+ + Hexadecanoate (n-C16:0)  (cytosol)
   Genes: BDT_RS15325 or BDT_RS07045 or BDT_RS01415

127. Lysophospholipase L1 (2-acylglycerophosphoethanolamine, n-C16:1), EC 3.1.1.5
   1-Acyl-sn-glycero-3-phosphoethanolamine (n-C16:1) + H2O → sn-Glycero-3-phosphoethanolamine + H+ + Hexadecenoate (n-C16:1)  (cytosol)
   Genes: BDT_RS07045 or BDT_RS15325 or BDT_RS01415

128. Lysophospholipase L1 (2-acylglycerophosphoethanolamine, n-C18:0), EC 3.1.1.5
   1-Acyl-sn-glycero-3-phosphoethanolamine (n-C18:0) + H2O → sn-Glycero-3-phosphoethanolamine + H+ + octadecanoate (n-C18:0)  (cytosol)
   Genes: BDT_RS01415 or BDT_RS07045 or BDT_RS15325

129. Lysophospholipase L1 (2-acylglycerophosphoethanolamine, n-C18:1), EC 3.1.1.5
   1-Acyl-sn-glycero-3-phosphoethanolamine (n-C18:1) + H2O → sn-Glycero-3-phosphoethanolamine + H+ + octadecenoate (n-C18:1)  (cytosol)
   Genes: BDT_RS01415 or BDT_RS07045 or BDT_RS15325

130. Lysophospholipase L1 (2-acylglycerophosphoglycerol, n-C12:0), EC 3.1.1.5
   1-Acyl-sn-glycero-3-phosphoglycerol (n-C12:0) + H2O → laurate + Glycerophosphoglycerol + H+  (cytosol)
   Genes: BDT_RS01415 or BDT_RS15325 or BDT_RS07045

131. Glycerophosphodiester phosphodiesterase (Glycerophosphoglycerol), EC 3.1.4.46
   Glycerophosphoglycerol + H2O → Glycerol 3-phosphate + Glycerol + H+  (cytosol)
   Genes: BDT_RS10825 or BDT_RS06890 or BDT_RS13800

132. Lysophospholipase L1 (2-acylglycerophosphoglycerol, n-C14:0), EC 3.1.1.5
   1-Acyl-sn-glycero-3-phosphoglycerol (n-C14:0) + H2O → Glycerophosphoglycerol + H+ + tetradecanoate (n-C14:0)  (cytosol)
   Genes: BDT_RS07045 or BDT_RS15325 or BDT_RS01415

133. Lysophospholipase L1 (2-acylglycerophosphoglycerol, n-C14:1), EC 3.1.1.5
   1-Acyl-sn-glycero-3-phosphoglycerol (n-C14:1) + H2O → Glycerophosphoglycerol + H+ + tetradecenoate (n-C14:1)  (cytosol)
   Genes: BDT_RS15325 or BDT_RS07045 or BDT_RS01415

134. Lysophospholipase L1 (2-acylglycerophosphoglycerol, n-C16:0), EC 3.1.1.5
   1-Acyl-sn-glycero-3-phosphoglycerol (n-C16:0) + H2O → Glycerophosphoglycerol + H+ + Hexadecanoate (n-C16:0)  (cytosol)
   Genes: BDT_RS15325 or BDT_RS07045 or BDT_RS01415

135. Lysophospholipase L1 (2-acylglycerophosphoglycerol, n-C16:1), EC 3.1.1.5
   1-Acyl-sn-glycero-3-phosphoglycerol (n-C16:1) + H2O → Glycerophosphoglycerol + H+ + Hexadecenoate (n-C16:1)  (cytosol)
   Genes: BDT_RS01415 or BDT_RS15325 or BDT_RS07045

136. Lysophospholipase L1 (2-acylglycerophosphoglycerol, n-C18:0), EC 3.1.1.5
   1-Acyl-sn-glycero-3-phosphoglycerol (n-C18:0) + H2O → Glycerophosphoglycerol + H+ + octadecanoate (n-C18:0)  (cytosol)
   Genes: BDT_RS07045 or BDT_RS15325 or BDT_RS01415

137. Lysophospholipase L1 (2-acylglycerophosphoglycerol, n-C18:1), EC 3.1.1.5
   1-Acyl-sn-glycero-3-phosphoglycerol (n-C18:1) + H2O → Glycerophosphoglycerol + H+ + octadecenoate (n-C18:1)  (cytosol)
   Genes: BDT_RS15325 or BDT_RS07045 or BDT_RS01415

138. Lysophospholipase L2 (2-acylglycerophosphotidate, n-C12:0), EC 3.1.1.5
   2-dodecanoyl-sn-glycerol 3-phosphate + H2O → laurate + Glycerol 3-phosphate + 2 H+  (cytosol)
   Genes: BDT_RS01415 or BDT_RS07045 or BDT_RS15325

139. Lysophospholipase L2 (2-acylglycerophosphotidate, n-C14:0), EC 3.1.1.5
   2-tetradecanoyl-sn-glycerol 3-phosphate + H2O → Glycerol 3-phosphate + 2 H+ + tetradecanoate (n-C14:0)  (cytosol)
   Genes: BDT_RS07045 or BDT_RS15325 or BDT_RS01415

140. Lysophospholipase L2 (2-acylglycerophosphotidate, n-C14:1), EC 3.1.1.5
   2-tetradec-7-enoyl-sn-glycerol 3-phosphate + H2O → Glycerol 3-phosphate + 2 H+ + tetradecenoate (n-C14:1)  (cytosol)
   Genes: BDT_RS01415 or BDT_RS07045 or BDT_RS15325

141. Lysophospholipase L2 (2-acylglycerophosphotidate, n-C16:0), EC 3.1.1.5
   2-hexadecanoyl-sn-glycerol 3-phosphate + H2O → Glycerol 3-phosphate + 2 H+ + Hexadecanoate (n-C16:0)  (cytosol)
   Genes: BDT_RS01415 or BDT_RS15325 or BDT_RS07045

142. Lysophospholipase L2 (2-acylglycerophosphotidate, n-C16:1), EC 3.1.1.5
   2-hexadec-9-enoyl-sn-glycerol 3-phosphate + H2O → Glycerol 3-phosphate + 2 H+ + Hexadecenoate (n-C16:1)  (cytosol)
   Genes: BDT_RS15325 or BDT_RS07045 or BDT_RS01415

143. Lysophospholipase L2 (2-acylglycerophosphotidate, n-C18:0), EC 3.1.1.5
   2-octadecanoyl-sn-glycerol 3-phosphate + H2O → Glycerol 3-phosphate + 2 H+ + octadecanoate (n-C18:0)  (cytosol)
   Genes: BDT_RS01415 or BDT_RS07045 or BDT_RS15325

144. Lysophospholipase L2 (2-acylglycerophosphotidate, n-C18:1), EC 3.1.1.5
   2-octadec-11-enoyl-sn-glycerol 3-phosphate + H2O → Glycerol 3-phosphate + 2 H+ + octadecenoate (n-C18:1)  (cytosol)
   Genes: BDT_RS01415 or BDT_RS07045 or BDT_RS15325

145. Lysophospholipase L2 (2-acylglycerophosphoethanolamine, n-C12:0), EC 3.1.1.5
   2-Acyl-sn-glycero-3-phosphoethanolamine (n-C12:0) + H2O → laurate + sn-Glycero-3-phosphoethanolamine + H+  (cytosol)
   Genes: BDT_RS07045 or BDT_RS15325 or BDT_RS01415

146. Lysophospholipase L2 (2-acylglycerophosphoethanolamine, n-C14:0), EC 3.1.1.5
   2-Acyl-sn-glycero-3-phosphoethanolamine (n-C14:0) + H2O → sn-Glycero-3-phosphoethanolamine + H+ + tetradecanoate (n-C14:0)  (cytosol)
   Genes: BDT_RS01415 or BDT_RS07045 or BDT_RS15325

147. Lysophospholipase L2 (2-acylglycerophosphoethanolamine, n-C14:1), EC 3.1.1.5
   2-Acyl-sn-glycero-3-phosphoethanolamine (n-C14:1) + H2O → sn-Glycero-3-phosphoethanolamine + H+ + tetradecenoate (n-C14:1)  (cytosol)
   Genes: BDT_RS01415 or BDT_RS07045 or BDT_RS15325

148. Lysophospholipase L2 (2-acylglycerophosphoethanolamine, n-C16:0), EC 3.1.1.5
   2-Acyl-sn-glycero-3-phosphoethanolamine (n-C16:0) + H2O → sn-Glycero-3-phosphoethanolamine + H+ + Hexadecanoate (n-C16:0)  (cytosol)
   Genes: BDT_RS07045 or BDT_RS15325 or BDT_RS01415

149. Lysophospholipase L2 (2-acylglycerophosphoethanolamine, n-C16:1), EC 3.1.1.5
   2-Acyl-sn-glycero-3-phosphoethanolamine (n-C16:1) + H2O → sn-Glycero-3-phosphoethanolamine + H+ + Hexadecenoate (n-C16:1)  (cytosol)
   Genes: BDT_RS15325 or BDT_RS07045 or BDT_RS01415

150. Lysophospholipase L2 (2-acylglycerophosphoethanolamine, n-C18:0), EC 3.1.1.5
   2-Acyl-sn-glycero-3-phosphoethanolamine (n-C18:0) + H2O → sn-Glycero-3-phosphoethanolamine + H+ + octadecanoate (n-C18:0)  (cytosol)
   Genes: BDT_RS15325 or BDT_RS07045 or BDT_RS01415

151. Lysophospholipase L2 (2-acylglycerophosphoethanolamine, n-C18:1), EC 3.1.1.5
   2-Acyl-sn-glycero-3-phosphoethanolamine (n-C18:1) + H2O → sn-Glycero-3-phosphoethanolamine + H+ + octadecenoate (n-C18:1)  (cytosol)
   Genes: BDT_RS01415 or BDT_RS15325 or BDT_RS07045

152. Lysophospholipase L2 (2-acylglycerophosphoglycerol, n-C12:0), EC 3.1.1.5
   2-Acyl-sn-glycero-3-phosphoglycerol (n-C12:0) + H2O → laurate + Glycerophosphoglycerol + H+  (cytosol)
   Genes: BDT_RS01415 or BDT_RS15325 or BDT_RS07045

153. Lysophospholipase L2 (2-acylglycerophosphoglycerol, n-C14:0), EC 3.1.1.5
   2-Acyl-sn-glycero-3-phosphoglycerol (n-C14:0) + H2O → Glycerophosphoglycerol + H+ + tetradecanoate (n-C14:0)  (cytosol)
   Genes: BDT_RS07045 or BDT_RS15325 or BDT_RS01415

154. Lysophospholipase L2 (2-acylglycerophosphoglycerol, n-C14:1), EC 3.1.1.5
   2-Acyl-sn-glycero-3-phosphoglycerol (n-C14:1) + H2O → Glycerophosphoglycerol + H+ + tetradecenoate (n-C14:1)  (cytosol)
   Genes: BDT_RS07045 or BDT_RS15325 or BDT_RS01415

155. Lysophospholipase L2 (2-acylglycerophosphoglycerol, n-C16:0), EC 3.1.1.5
   2-Acyl-sn-glycero-3-phosphoglycerol (n-C16:0) + H2O → Glycerophosphoglycerol + H+ + Hexadecanoate (n-C16:0)  (cytosol)
   Genes: BDT_RS01415 or BDT_RS15325 or BDT_RS07045

156. Lysophospholipase L2 (2-acylglycerophosphoglycerol, n-C16:1), EC 3.1.1.5
   2-Acyl-sn-glycero-3-phosphoglycerol (n-C16:1) + H2O → Glycerophosphoglycerol + H+ + Hexadecenoate (n-C16:1)  (cytosol)
   Genes: BDT_RS01415 or BDT_RS07045 or BDT_RS15325

157. Lysophospholipase L2 (2-acylglycerophosphoglycerol, n-C18:0), EC 3.1.1.5
   2-Acyl-sn-glycero-3-phosphoglycerol (n-C18:0) + H2O → Glycerophosphoglycerol + H+ + octadecanoate (n-C18:0)  (cytosol)
   Genes: BDT_RS01415 or BDT_RS15325 or BDT_RS07045

158. Lysophospholipase L2 (2-acylglycerophosphoglycerol, n-C18:1), EC 3.1.1.5
   2-Acyl-sn-glycero-3-phosphoglycerol (n-C18:1) + H2O → Glycerophosphoglycerol + H+ + octadecenoate (n-C18:1)  (cytosol)
   Genes: BDT_RS01415 or BDT_RS15325 or BDT_RS07045